Chitinibacter bivalviorum 2T18

Carbohydrate-active enzymes of this genome, by CAZy family (locus or protein name [GenBank protein]).
Taxonomy ID: 2739434
Lineage: cellular organisms; Bacteria; Pseudomonadati; Pseudomonadota; Betaproteobacteria; Neisseriales; Chitinibacteraceae; Chitinibacter
Glycoside Hydrolases (GH) in 39 proteins; GlycosylTransferases (GT) in 47 proteins; Carbohydrate Esterases (CE) in 4 proteins; Auxiliary Activitys (AA) in 1 proteins; Carbohydrate-Binding Modules (CBM) in 36 proteins

GH3
  HQ393_09700 (NagZ) [QLG88499.1]
GH9
  HQ393_04355 [QLG87546.1]
GH13
  HQ393_08615 [QLG88303.1]
GH18
  HQ393_10580 [QLG88649.1]
  HQ393_00665 [QLG86868.1]
  HQ393_08425 [QLG88270.1]
  HQ393_09610 (fragment) [QLG88484.1]
  HQ393_07050 [QLG88037.1]
GH18+CBM5+CBM5+GH18
  HQ393_00745 [QLG86883.1]
GH19
  HQ393_01320 [QLG89785.1]
  HQ393_09675 [QLG89895.1]
  HQ393_01315 [QLG89784.1]
GH20
  HQ393_00955 [QLG86921.1]
GH23
  HQ393_15870 [QLG89606.1]
  HQ393_09715 (MltF) [QLG88502.1]
  HQ393_07425 [QLG88098.1]
  HQ393_03285 [QLG87356.1]
  HQ393_10495 [QLG88633.1]
  HQ393_04640 [QLG87599.1]
  HQ393_09170 [QLG88404.1]
GH51
  HQ393_08105 [QLG88215.1]
GH73
  HQ393_07610 (FlgJ) [QLG88132.1]
GH102
  HQ393_03440 [QLG87385.1]
GH103
  HQ393_06500 (MltB) [QLG87941.1]
GH125
  HQ393_11700 [QLG88845.1]
GHnc
  HQ393_11395 [QLG88786.1]
  HQ393_00405 (MltG) [QLG89773.1]
GT2
  HQ393_05665 [QLG87784.1]
  HQ393_14900 [QLG89427.1]
  HQ393_11455 [QLG88798.1]
  HQ393_15060 [QLG89455.1]
  HQ393_11440 [QLG88795.1]
  HQ393_05710 [QLG87792.1]
  HQ393_02935 [QLG87288.1]
  HQ393_05715 [QLG87793.1]
  HQ393_11430 [QLG88793.1]
  HQ393_16365 [QLG89694.1]
GT4
  HQ393_16190 [QLG89663.1]
  HQ393_08085 [QLG88211.1]
  HQ393_05700 [QLG87791.1]
  HQ393_16170 [QLG89659.1]
  HQ393_08095 [QLG88213.1]
  HQ393_08090 [QLG88212.1]
  HQ393_11425 (fragment) [QLG88792.1]
  HQ393_02080 [QLG87130.1]
  HQ393_01420 [QLG87006.1]
  HQ393_11445 [QLG88796.1]
  HQ393_08100 [QLG88214.1]
  HQ393_05675 [QLG87786.1]
  HQ393_16185 [QLG89662.1]
GT5
  HQ393_08590 (GlgA) [QLG88298.1]
GT9
  HQ393_09660 (WaaF) [QLG88494.1]
  HQ393_15915 (WaaC) [QLG89614.1]
  HQ393_11905 (WaaC) [QLG88881.1]
GT14
  HQ393_02500 [QLG87207.1]
GT19
  HQ393_06185 (LpxB) [QLG87881.1]
GT25
  HQ393_05745 [QLG87799.1]
GT26
  HQ393_05655 [QLG87782.1]
GT28
  HQ393_14965 (MurG) [QLG89439.1]
GT30
  HQ393_11900 (WaaA) [QLG88880.1]
GT35
  HQ393_08585 [QLG88297.1]
GT41
  HQ393_03500 [QLG87396.1]
GT51
  HQ393_01800 (MtgA) [QLG87078.1]
  HQ393_16500 [QLG89717.1]
  HQ393_07065 (PbpC) [QLG88039.1]
GT83
  HQ393_02925 [QLG87286.1]
GT104
  HQ393_07420 (EarP) [QLG88097.1]
GT119
  HQ393_14960 (FtsW) [QLG89438.1]
  HQ393_11390 (RodA) [QLG89922.1]
GTnc
  HQ393_01415 [QLG87005.1]
  HQ393_01405 [QLG87003.1]
  HQ393_05660 [QLG87783.1]
  HQ393_15065 [QLG89966.1]
CE2
  HQ393_08390 [QLG88263.1]
CE4
  HQ393_11710 [QLG88847.1]
  HQ393_04435 [QLG87562.1]
CE11
  HQ393_14995 [QLG89444.1]
AA10+CBM5
  HQ393_15905 [QLG89612.1]
CBM5
  HQ393_12435 [QLG88979.1]
  HQ393_00500 [QLG86842.1]
CBM5+CBM12+GH18
  HQ393_00750 [QLG86884.1]
CBM5+CBM5
  HQ393_08460 [QLG88277.1]
  HQ393_10555 [QLG88645.1]
  HQ393_11845 [QLG88869.1]
  HQ393_13565 [QLG89187.1]
CBM5+CBM5+GH18
  HQ393_07985 [QLG88193.1]
CBM5+GH19
  HQ393_09685 [QLG89896.1]
CBM12+CBM12
  HQ393_14495 [QLG89356.1]
CBM12+CBM5
  HQ393_10560 [QLG88646.1]
  HQ393_14705 [QLG89395.1]
  HQ393_14185 [QLG89301.1]
CBM12+CBM5+GH18
  HQ393_01865 [QLG89791.1]
  HQ393_15965 [QLG89975.1]
  HQ393_15970 [QLG89976.1]
  HQ393_16485 [QLG89985.1]
  HQ393_16305 [QLG89981.1]
  HQ393_01350 [QLG86992.1]
CBM12+GH18
  HQ393_15395 [QLG89968.1]
CBM48+GH13
  HQ393_08610 (GlgB) [QLG88302.1]
  HQ393_08605 (GlgX) [QLG88301.1]
CBM50
  HQ393_10275 [QLG88596.1]
CBMnc+GT39
  HQ393_16370 [QLG89695.1]